Dimethylallyl diphosphate biosynthesis in Faecalibacter rhinopitheci

Class: Isoprenoid biosynthesis. Proteins placed by automatic annotation (unreviewed entries).

Other members. Genes: idi (IM532_03860, A0A8J7K3U5)
